Organism: Paraglaciecola arctica BSs20135. Proteins placed by automatic annotation (unreviewed entries).

Sub-pathway: UDP-N-acetyl-alpha-D-glucosamine from N-acetyl-alpha-D-glucosamine 1-phosphate
Step 1 of 1: UDP-N-acetylglucosamine diphosphorylase (EC 2.7.7.23); glucosamine-1-phosphate N-acetyltransferase (EC 2.3.1.157). Genes: glmU (GARC_2181, K6YR63)
  N-acetyl-alpha-D-glucosamine 1-phosphate + UTP + H(+) = UDP-N-acetyl-alpha-D-glucosamine + diphosphate [RHEA:13509]
  alpha-D-glucosamine 1-phosphate + acetyl-CoA = N-acetyl-alpha-D-glucosamine 1-phosphate + CoA + H(+) [RHEA:13725]

Pathway: UDP-N-acetyl-alpha-D-glucosamine biosynthesis (nucleotide-sugar biosynthesis) in Paraglaciecola arctica BSs20135.
